Nitrogen metabolism in Paraglaciecola psychrophila 170
Subsystem of EMBL GEMs Paraglaciecola psychrophila 170, a genome-scale metabolic model of Paraglaciecola psychrophila 170. It holds 7 reactions and 9 genes.
The model file names no subsystems; reactions are grouped by the subsystem or pathway that their identifiers have in BiGG, VMH, KEGG or MetaCyc, so a group may be only a fragment of its pathway.

1. Agmatine deaminase, EC 3.5.3.12
   Agmatine + H2O → H+ + Ammonium + N-Carbamoylputrescine  (cytosol)
   Genes: WP_007640371.1

2. N-carbamoylputrescine amidohydrolase
   2 H+ + 2 H2O + N-Carbamoylputrescine → Bicarbonate + Ammonium + Putrescine  (cytosol)
   Genes: WP_007640369.1

3. Cyanate aminohydrolase, EC 4.2.1.104
   Cyanate + 3 H+ + Bicarbonate → 2 CO2 + Ammonium  (cytosol)
   Genes: WP_007640725.1

4. Allantoinase, EC 3.5.2.5
   Allantoin + H2O → Allantoate + H+  (cytosol)
   Genes: WP_007634455.1 or WP_007640095.1 or WP_081589015.1

5. Ferredoxin-nitrate reductase, EC 1.7.7.2
   2 H+ + Nitrate + 2 Reduced ferredoxin → H2O + Nitrite + 2 Oxidized ferredoxin  (cytosol)
   Genes: WP_007638090.1

6. Nitrite Reductase (Menaquinole-8, periplasm)
   3 Menaquinol 8 [cytosol] + 2 H+ [periplasm] + Nitrite [periplasm] → 3 Menaquinone 8 [cytosol] + 2 H2O [periplasm] + Ammonium [periplasm]

7. Ureidoglycolate hydrolase, EC 3.5.3.19
   2 H+ + H2O + (-)-Ureidoglycolate → CO2 + Glyoxylate + 2 Ammonium  (cytosol)
   Genes: WP_007635518.1 or WP_081588970.1